A KEGG organism pathway
Organism: Pseudopelagicola sp. nBUS_20
Projected from a reference pathway through KEGG orthologs, so not all of it need apply to this organism.
Only part of this genome's gene assignments is listed here.

## Reactions
- Bromoxynil => 3,5-Dibromo-4-hydroxybenzamide. Bromoxynil + H2O <=> 3,5-Dibromo-4-hydroxybenzamide (R07780, EC 4.2.1.84). Catalysed by nitrile hydratase subunit alpha: nthA (ACMAZE_11075).

This pathway is Fluorobenzoate degradation - Pseudopelagicola sp. nBUS_20.
KEGG pathway psnu00364
Class: Metabolism > Xenobiotics biodegradation and metabolism
